Pathway: Cysteine and methionine metabolism - Pseudomonas moorei
KEGG pathway pmor00270
Organism: Pseudomonas moorei (Prokaryotes > Bacteria > other Gammaproteobacteria > Pseudomonas)
Derived from the reference map by orthology, which does not show that the pathway is active here.
Class: Metabolism > Amino acid metabolism

Cysteine and methionine are sulfur-containing amino acids. Cysteine is synthesized from serine through different pathways in different organism groups. In bacteria and plants, cysteine is converted from serine (via acetylserine) by transfer of hydrogen sulfide. In animals, methionine-derived homocysteine is used as sulfur source and its condensation product with serine (cystathionine) is converted to cysteine. Cysteine is metabolized to pyruvate in multiple routes. Methionine is an essential amino acid, which animals cannot synthesize. In bacteria and plants, methionine is synthesized from aspartate. S-Adenosylmethionine (SAM), synthesized from methionine and ATP, is a methyl group donor in many important transfer reactions including DNA methylation for regulation of gene expression. SAM may also be used to regenerate methionine in the methionine salvage pathway.

## Methionine salvage pathway (module M00034, complete in this genome)
1) L-Methionine => S-Adenosyl-L-methionine. Orthophosphate + Diphosphate + S-Adenosyl-L-methionine <=> ATP + L-Methionine + H2O (R00177, EC 2.5.1.6). Catalysed by S-adenosylmethionine synthetase: metK (PMm318_A08100).
2) S-Adenosyl-L-methionine => S-Adenosylmethioninamine. S-Adenosyl-L-methionine + H+ <=> S-Adenosylmethioninamine + CO2 (R00178, EC 4.1.1.50). Catalysed by S-adenosylmethionine decarboxylase: speD (PMm318_A06520).
3) S-Adenosylmethioninamine => 5'-Methylthioadenosine. S-Adenosylmethioninamine + Putrescine <=> 5'-Methylthioadenosine + Spermidine (R01920, EC 2.5.1.16). Catalysed by spermidine synthase: speE (PMm318_A55090).
4) 5'-Methylthioadenosine => 5-Methylthio-D-ribose. Reaction R01401. No gene is listed for this step.
5) 5-Methylthio-D-ribose => S-Methyl-5-thio-D-ribose 1-phosphate. Reaction R04143. No gene is listed for this step.
Alternative to steps 4-5: 5'-Methylthioadenosine => S-Methyl-5-thio-D-ribose 1-phosphate. 5'-Methylthioadenosine + Orthophosphate <=> Adenine + S-Methyl-5-thio-D-ribose 1-phosphate (R01402, EC 2.4.2.28). Catalysed by purine-nucleoside/S-methyl-5'-thioadenosine phosphorylase / adenosine deaminase: pgeF (PMm318_A03820).
6) S-Methyl-5-thio-D-ribose 1-phosphate <=> S-Methyl-5-thio-D-ribulose 1-phosphate (R04420, EC 5.3.1.23). Catalysed by methylthioribose-1-phosphate isomerase: mtnA (PMm318_A27700).
7) S-Methyl-5-thio-D-ribulose 1-phosphate => 2,3-Diketo-5-methylthiopentyl-1-phosphate. S-Methyl-5-thio-D-ribulose 1-phosphate <=> 2,3-Diketo-5-methylthiopentyl-1-phosphate + H2O (R07392, EC 4.2.1.109). Catalysed by methylthioribulose-1-phosphate dehydratase: PMm318_A55170.
8) 2,3-Diketo-5-methylthiopentyl-1-phosphate => 2-Hydroxy-3-keto-5-methylthiopentenyl-1-phosphate. Reaction R07393. No gene is listed for this step.
9) 2-Hydroxy-3-keto-5-methylthiopentenyl-1-phosphate => 1,2-Dihydroxy-5-(methylthio)pent-1-en-3-one. 2-Hydroxy-3-keto-5-methylthiopentenyl-1-phosphate + H2O <=> 1,2-Dihydroxy-5-(methylthio)pent-1-en-3-one + Orthophosphate (R07394, EC 3.1.3.87). Catalysed by 2-hydroxy-3-keto-5-methylthiopentenyl-1-phosphate phosphatase: PMm318_A22540.
Alternative to steps 8-9: 2,3-Diketo-5-methylthiopentyl-1-phosphate => 1,2-Dihydroxy-5-(methylthio)pent-1-en-3-one. 2,3-Diketo-5-methylthiopentyl-1-phosphate + H2O <=> 1,2-Dihydroxy-5-(methylthio)pent-1-en-3-one + Orthophosphate (R07395, EC 3.1.3.77). Catalysed by enolase-phosphatase E1: mtnC (PMm318_A55150).
10) 1,2-Dihydroxy-5-(methylthio)pent-1-en-3-one => 4-Methylthio-2-oxobutanoic acid. 1,2-Dihydroxy-5-(methylthio)pent-1-en-3-one + Oxygen <=> 4-Methylthio-2-oxobutanoic acid + Formate (R07364, EC 1.13.11.54). Catalysed by 1,2-dihydroxy-3-keto-5-methylthiopentene dioxygenase: PMm318_A55160.
11) 4-Methylthio-2-oxobutanoic acid => L-Methionine. 4-Methylthio-2-oxobutanoic acid + L-Glutamate <=> L-Methionine + 2-Oxoglutarate (R07396, EC 2.6.1.57). Catalysed by aromatic-amino-acid transaminase: PMm318_A30520.

## Methionine biosynthesis, aspartate => homoserine => methionine (module M00017, complete in this genome)
1) L-Aspartate => 4-Phospho-L-aspartate. ATP + L-Aspartate <=> ADP + 4-Phospho-L-aspartate (R00480, EC 2.7.2.4). Catalysed by aspartate kinase: PMm318_A59460.
2) 4-Phospho-L-aspartate => L-Aspartate 4-semialdehyde. L-Aspartate 4-semialdehyde + Orthophosphate + NADP+ <=> 4-Phospho-L-aspartate + NADPH + H+ (R02291, EC 1.2.1.11). Catalysed by aspartate-semialdehyde dehydrogenase: asd (PMm318_A30680).
3) L-Aspartate 4-semialdehyde <=> L-Homoserine. L-Homoserine + NAD+ <=> L-Aspartate 4-semialdehyde + NADH + H+ (R01773, EC 1.1.1.3). Catalysed by homoserine dehydrogenase: PMm318_A01360, PMm318_A35970. Alternatively: L-Homoserine + NADP+ <=> L-Aspartate 4-semialdehyde + NADPH + H+ (R01775, EC 1.1.1.3). Catalysed by homoserine dehydrogenase: PMm318_A01360, PMm318_A35970.
4) L-Homoserine <=> O-Succinyl-L-homoserine. Succinyl-CoA + L-Homoserine <=> CoA + O-Succinyl-L-homoserine (R01777, EC 2.3.1.46). Catalysed by homoserine O-acetyltransferase/O-succinyltransferase: PMm318_A08660.
5) O-Succinyl-L-homoserine => L-Cystathionine. O-Succinyl-L-homoserine + L-Cysteine <=> L-Cystathionine + Succinate (R03260, EC 2.5.1.48). Catalysed by cystathionine gamma-synthase: megL (PMm318_A35920).
6) From the product of step 3: L-Homoserine => O-Phospho-L-homoserine. Reaction R01771. No gene is listed for this step.
7) O-Phospho-L-homoserine => L-Cystathionine. Reaction R13363. No gene is listed for this step.
8) L-Cystathionine => L-Homocysteine. L-Cystathionine + H2O <=> L-Homocysteine + Ammonia + Pyruvate (R01286, EC 4.4.1.13). Catalysed by cysteine-S-conjugate beta-lyase: PMm318_A43940.
9) L-Homocysteine => L-Methionine. 5-Methyltetrahydrofolate + L-Homocysteine <=> Tetrahydrofolate + L-Methionine (R00946, EC 2.1.1.13). Catalysed by 5-methyltetrahydrofolate--homocysteine methyltransferase: metH (PMm318_A38790). Alternatively: 5-Methyltetrahydropteroyltri-L-glutamate + L-Homocysteine <=> Tetrahydropteroyltri-L-glutamate + L-Methionine (R04405, EC 2.1.1.14). Catalysed by 5-methyltetrahydropteroyltriglutamate--homocysteine methyltransferase: metE (PMm318_A22460).

## Methionine degradation (module M00035, complete in this genome)
1) L-Methionine => S-Adenosyl-L-methionine. Reaction R00177 (metK), as in step 1 of module M00034.
2) S-Adenosyl-L-methionine => S-Adenosyl-L-homocysteine. S-Adenosyl-L-methionine + DNA cytosine <=> S-Adenosyl-L-homocysteine + 5-Methylcytosine in DNA (R04858, EC 2.1.1.37). Catalysed by DNA (cytosine-5)-methyltransferase 1: PMm318_A30910.
3) S-Adenosyl-L-homocysteine => L-Homocysteine. S-Adenosyl-L-homocysteine + H2O <=> Adenosine + L-Homocysteine (R00192, EC 3.13.2.1). Catalysed by adenosylhomocysteinase: ahcY (PMm318_A08200).
4) L-Serine + L-Homocysteine => L-Cystathionine. L-Serine + L-Homocysteine <=> L-Cystathionine + H2O (R01290, EC 4.2.1.22). Catalysed by cystathionine beta-synthase: PMm318_A35710, PMm318_A38130.

## Further reactions
L-Cystathionine <=> L-Cysteine. L-Cystathionine + H2O <=> L-Cysteine + Ammonia + 2-Oxobutanoate (R01001, EC 4.4.1.1). Catalysed by cystathionine gamma-lyase: PMm318_A35700.
L-Serine <=> O-Acetyl-L-serine. L-Serine + Acetyl-CoA <=> O-Acetyl-L-serine + CoA (R00586, EC 2.3.1.30). Catalysed by serine O-acetyltransferase: PMm318_A14050, cysE (PMm318_A21650), PMm318_A34150.
5'-Methylthioadenosine => 5'-S-Methyl-5'-thioinosine. 5'-Methylthioadenosine + H2O <=> 5'-S-Methyl-5'-thioinosine + Ammonia (R09660, EC 3.5.4.31). Catalysed by 5-methylthioadenosine/S-adenosylhomocysteine deaminase: PMm318_A27690.
5'-S-Methyl-5'-thioinosine => S-Methyl-5-thio-D-ribose 1-phosphate. 5'-S-Methyl-5'-thioinosine + Orthophosphate <=> Hypoxanthine + S-Methyl-5-thio-D-ribose 1-phosphate (R09668, EC 2.4.2.44). Catalysed by 5'-methylthioinosine phosphorylase: PMm318_A30080.
1,2-Dihydroxy-5-(methylthio)pent-1-en-3-one => 3-(Methylthio)propanoate. 1,2-Dihydroxy-5-(methylthio)pent-1-en-3-one + Oxygen <=> 3-(Methylthio)propanoate + Formate + CO (R07363, EC 1.13.11.53). Catalysed by 1,2-dihydroxy-3-keto-5-methylthiopentene dioxygenase: PMm318_A55160.
S-Inosyl-L-homocysteine => S-Adenosyl-L-homocysteine. S-Adenosyl-L-homocysteine + H2O <=> S-Inosyl-L-homocysteine + Ammonia (R00193, EC 3.5.4.28). Catalysed by 5-methylthioadenosine/S-adenosylhomocysteine deaminase: PMm318_A27690.
L-Homoserine => O-Acetyl-L-homoserine. Acetyl-CoA + L-Homoserine <=> CoA + O-Acetyl-L-homoserine (R01776, EC 2.3.1.31). Catalysed by homoserine O-acetyltransferase/O-succinyltransferase: PMm318_A08660.
O-Acetyl-L-homoserine => L-Homocysteine. O-Acetyl-L-homoserine + Thiosulfate + Thioredoxin + H+ <=> L-Homocysteine + Sulfite + Thioredoxin disulfide + Acetate (R02026). Catalysed by cystathionine gamma-synthase: megL.
O-Acetyl-L-homoserine => L-Cystathionine. O-Acetyl-L-homoserine + L-Cysteine <=> L-Cystathionine + Acetate (R03217, EC 2.5.1.48). Catalysed by cystathionine gamma-synthase: megL.
O-Succinyl-L-homoserine => 2-Oxobutanoate. O-Succinyl-L-homoserine + H2O <=> 2-Oxobutanoate + Succinate + Ammonia (R00999, EC 2.5.1.48). Catalysed by cystathionine gamma-synthase: megL.
2-Oxobutanoate <=> (S)-2-Aminobutanoate. (S)-2-Aminobutanoate + 2-Oxoglutarate <=> 2-Oxobutanoate + L-Glutamate (R10991, EC 2.6.1.42). Catalysed by branched-chain amino acid aminotransferase: PMm318_A21230, PMm318_A47060.
(S)-2-Aminobutanoate => gamma-L-Glutamyl-L-2-aminobutyrate. ATP + L-Glutamate + (S)-2-Aminobutanoate <=> ADP + Orthophosphate + gamma-L-Glutamyl-L-2-aminobutyrate (R10993, EC 6.3.2.2). Catalysed by glutamate---cysteine ligase: gshA (PMm318_A14130).
O-Succinyl-L-homoserine => L-Homocysteine. O-Succinyl-L-homoserine + Hydrogen sulfide <=> L-Homocysteine + Succinate (R01288, EC 2.5.1.48, 2.5.1.-). Catalysed by cystathionine gamma-synthase: megL; O-succinylhomoserine sulfhydrylase: PMm318_A30780.
L-Cysteine <=> Pyruvate. L-Cysteine + H2O <=> Hydrogen sulfide + Pyruvate + Ammonia (R00782, EC 4.4.1.1, 4.4.1.13, 4.4.1.28). Catalysed by cystathionine gamma-lyase: PMm318_A35700; cysteine-S-conjugate beta-lyase: PMm318_A43940; L-cysteine desulfidase: PMm318_A24240.
3-Sulfino-L-alanine => 3-Sulfinylpyruvate. 3-Sulfino-L-alanine + 2-Oxoglutarate <=> 3-Sulfinylpyruvate + L-Glutamate (R02619, EC 2.6.1.1). Catalysed by aspartate aminotransferase: PMm318_A57340.
Mercaptopyruvate => Pyruvate. Mercaptopyruvate + Thioredoxin <=> Hydrogen sulfide + Pyruvate + Thioredoxin disulfide (R03105, EC 2.8.1.2). Catalysed by thiosulfate/3-mercaptopyruvate sulfurtransferase: PMm318_A08860, PMm318_A16770.
L-Cysteine <=> Mercaptopyruvate. L-Cysteine + 2-Oxoglutarate <=> Mercaptopyruvate + Glutamate (R00896, EC 2.6.1.1). Catalysed by aspartate aminotransferase: PMm318_A57340.
L-Cysteate <=> 3-Sulfopyruvate. L-Cysteate + 2-Oxoglutarate <=> 3-Sulfopyruvate + L-Glutamate (R02433, EC 2.6.1.1). Catalysed by aspartate aminotransferase: PMm318_A57340.
L-Cysteate => HSO3- + Pyruvate. L-Cysteate + H2O <=> Pyruvate + HSO3- + Ammonia (R07634, EC 4.4.1.25). Catalysed by L-cysteate sulfo-lyase: PMm318_A35730.
L-Cysteine <=> D-Cysteine (R00903, EC 5.1.1.10). Catalysed by amino-acid racemase: alr_2 (PMm318_A38200).
D-Cysteine => Pyruvate. D-Cysteine + H2O <=> Hydrogen sulfide + Ammonia + Pyruvate (R01874, EC 4.4.1.15). Catalysed by D-cysteine desulfhydrase: PMm318_A14040.
L-Cystine => Thiocysteine. L-Cystine + H2O <=> Pyruvate + Ammonia + Thiocysteine (R02408, EC 4.4.1.1, 4.4.1.13). Catalysed by cystathionine gamma-lyase: PMm318_A35700; cysteine-S-conjugate beta-lyase: PMm318_A43940.
L-Serine => Dehydroalanine. L-Serine <=> Dehydroalanine + H2O (R00590, EC 4.3.1.17). Catalysed by L-serine dehydratase: PMm318_A00020, PMm318_A07810, PMm318_A20900; L-serine/L-threonine ammonia-lyase: PMm318_A35650.
O-Phospho-L-serine <=> 3-Phosphonooxypyruvate. O-Phospho-L-serine + 2-Oxoglutarate <=> 3-Phosphonooxypyruvate + L-Glutamate (R04173, EC 2.6.1.52). Catalysed by phosphoserine aminotransferase: serC (PMm318_A27720).
3-Phosphonooxypyruvate <=> 3-Phospho-D-glycerate. 3-Phospho-D-glycerate + NAD+ <=> 3-Phosphonooxypyruvate + NADH + H+ (R01513, EC 1.1.1.95). Catalysed by D-3-phosphoglycerate dehydrogenase / 2-oxoglutarate reductase: serA (PMm318_A09280).
O-Acetyl-L-serine => S-Sulfo-L-cysteine. O-Acetyl-L-serine + Thiosulfate <=> S-Sulfo-L-cysteine + Acetate (R03132, EC 2.5.1.144). Catalysed by S-sulfo-L-cysteine synthase (O-acetyl-L-serine-dependent): cysM (PMm318_A59020).
L-Methionine S-oxide => L-Methionine. L-Methionine + Thioredoxin disulfide + H2O <=> L-Methionine S-oxide + Thioredoxin (R02025, EC 1.8.4.14). Catalysed by L-methionine (R)-S-oxide reductase: PMm318_A28790.
D-Cysteate + H2O <=> Pyruvate + HSO3- + Ammonia (R13759). Catalysed by L-cysteate sulfo-lyase: PMm318_A35730.

## Other genes on the map
cysK (PMm318_A26370): (GenBank) cysteine synthase

## Modules complete in this genome
Cysteine biosynthesis, serine => cysteine (M00021)
Methionine degradation (M00035)
Methionine salvage pathway (M00034)
Cysteine biosynthesis, homocysteine + serine => cysteine (M00338)
Methionine biosynthesis, aspartate => homoserine => methionine (M00017)
